Endocytosis - Babesia microti
KEGG pathway bmic04144
Organism: Babesia microti (Eukaryotes > Protists > Alveolates > Apicomplexans)
Genes are placed on KEGG's reference pathway by orthology. The organism may not use every step.
Class: Cellular Processes > Transport and catabolism

Endocytosis is a mechanism for cells to remove ligands, nutrients, and plasma membrane (PM) proteins, and lipids from the cell surface, bringing them into the cell interior. Transmembrane proteins entering through clathrin-dependent endocytosis (CDE) have sequences in their cytoplasmic domains that bind to the APs (adaptor-related protein complexes) and enable their rapid removal from the PM. In addition to APs and clathrin, there are numerous accessory proteins including dynamin. Depending on the various proteins that enter the endosome membrane, these cargoes are sorted to distinct destinations. Some cargoes, such as nutrient receptors, are recycled back to the PM. Ubiquitylated membrane proteins, such as activated growth-factor receptors, are sorted into intraluminal vesicles and eventually end up in the lysosome lumen via multivesicular endosomes (MVEs). There are distinct mechanisms of clathrin-independent endocytosis (CIE) depending upon the cargo and the cell type.

Interactions and regulation (reference wiring, genes placed by orthology):
  BMR1_02g01285 [CHMP1] binds BmR1_04g07165 [VPS4] and BMR1_03g01815 [CHMP2A].

Genes:
  BMR1_03g02060: 1-phosphatidylinositol-4-phosphate 5-kinase [K00889; EC 2.7.1.68]
  BMR1_01G01920: clathrin, heavy polypeptide [K04646]
  BMR1_02g01950: AP-2 complex subunit alpha [K11824]
  BMR1_03g01085: Adaptor complexes medium subunit family [K11826]
  BMR1_02g03420: Clathrin adaptor complex small chain [K11827]
  BmR1_04g07490: Epidermal growth factor receptor substrate 15-like 1 [K12472]
  BMR1_01G02545: HSPA1_8, heat shock 70kDa protein 1/8 [K03283]
  BmR1_04g06725: vacuolar protein sorting 29 [K18467]
  BmR1_04g06805: Vacuolar protein sorting-associated protein 26 [K18466]
  BMR1_03g03800: Vacuolar protein sorting-associated protein 35B [K18468]
  BmR1_04g05360: Ras-related protein Rab-7A [K07897; EC 3.6.5.2]
  BMR1_03g03540: hypothetical protein [K12183]
  BMR1_03g00910: ESCRT-I complex subunit VPS28 [K12184]
  BMR1_01G03310: ESCRT-II complex subunit VPS22 [K12188]
  BMR1_03g00595: hypothetical protein [K12190]
  BmR1_04g05760: ESCRT-II complex subunit VPS25 [K12189]
  BmR1_04g09630: hypothetical protein [K12195]
  BmR1_04g09030: charged multivesicular body protein 4 [K12194]
  BMR1_03g01815: charged multivesicular body protein 2A [K12191]
  BmR1_04g07165: vacuolar protein-sorting-associated protein 4 [K12196]
  BMR1_02g01285: charged multivesicular body protein 1 [K12197]
  BmR1_04g08950: Maspardin [K19367]
  BMR1_03g02925: Ras family [K07889]
  BmR1_04g05615: Vacuolar protein sorting-associated protein 45 [K12479]
  BMR1_03g03215: Rab family, other [K07904]
  BMR1_02g00170: stromal membrane-associated protein [K12486]
  BMR1_03g03885: ADP-ribosylation factor GTPase-activating protein 1 [K12492]
  BMR1_03g01575: ADP-ribosylation factor GTPase-activating protein 2/3 [K12493]
  BmR1_04g08780: Arf/Sar family, other [K07937]
